# Phosphotransferase system (PTS) - Acinetobacter ursingii
KEGG pathway aug02060
Organism: Acinetobacter ursingii (Prokaryotes > Bacteria > other Gammaproteobacteria > Acinetobacter)
Projected from a reference pathway through KEGG orthologs, so not all of it need apply to this organism.
Only part of this genome's gene assignments is listed here.
Class: Environmental Information Processing > Membrane transport

The phosphoenolpyruvate (PEP)-dependent phosphotransferase system (PTS) is a major mechanism used by bacteria for uptake of carbohydrates, particularly hexoses, hexitols, and disaccharides, where the source of energy is from PEP. The PTS consists of two general components, enzyme I (EI) and histidine phosphocarrier protein (HPr), and of membrane-bound sugar specific permeases (enzymes II). Each enzyme II (EII) complex consists of one or two hydrophobic integral membrane domains (domains C and D) and two hydrophilic domains (domains A and B). EII complexes may exist as distinct proteins or as a single multidomain protein. The PTS catalyzes the uptake of carbohydrates and their conversion into their respective phosphoesters during transport. There are four successive phosphoryl transfers in the PTS. Initial autophosphorylation of EI, using PEP as a substrate, is followed by transfer of the phosphoryl group from EI to HPr. EIIA catalyzes the self-phosphoryl transfer from HPr after which the phosphoryl group is transferred to histidine or cysteine residues of EIIB. The sugar is transported through the membrane-bound EIIC and is phosphorylated by the appropriate sugar-specific EIIB.

Interactions and regulation (reference wiring, genes placed by orthology):
* Key: -> activation, -| inhibition, => induced expression, =| repressed expression, --- binding, -+- dissociation, ..> indirect effect, -/- lost interaction, ... state change.
* URS_0901 [fruB] -> URS_0899 [fruA] (phosphorylation)
* URS_0900 [fruK] is linked to beta-D-Fructose 1,6-bisphosphate (relation type not given)
* URS_1507 [ptsP] -> URS_0273 [ptsO] (phosphorylation)

Genes:
* URS_0900: 1-phosphofructokinase [K00882; EC 2.7.1.56]
* URS_0899: PTS system, fructose-specific IIB component [K02770; EC 2.7.1.202]
* URS_1507: phosphoenolpyruvate-protein phosphotransferase [K08484; EC 2.7.3.9]
* URS_0273: phosphocarrier protein NPr [K08485]
* URS_0901: phosphoenolpyruvate-protein phosphotransferase of PTS system [K23993; EC 2.7.3.9, 2.7.1.202]
